Pyrimidine metabolism - Thauera aminoaromatica
KEGG pathway tmz00240
Organism: Thauera aminoaromatica (Prokaryotes > Bacteria > Betaproteobacteria > Thauera)
Projected from a reference pathway through KEGG orthologs, so not all of it need apply to this organism.
Class: Metabolism > Nucleotide metabolism

[Pyrimidine ribonucleotide biosynthesis, UMP => UDP/UTP,CDP/CTP (module M00052, complete in this genome)]
1) UMP <=> UDP. ATP + UMP <=> ADP + UDP (R00158, EC 2.7.4.22). Catalysed by uridylate kinase: Tmz1t_2176.
2) UDP <=> UTP. ATP + UDP <=> ADP + UTP (R00156, EC 2.7.4.6). Catalysed by nucleoside-diphosphate kinase: Tmz1t_3394.
3) UTP => CTP. ATP + UTP + Ammonia <=> ADP + Orthophosphate + CTP (R00571, EC 6.3.4.2). Catalysed by CTP synthase: Tmz1t_1661. Alternatively: ATP + UTP + L-Glutamine + H2O <=> ADP + Orthophosphate + CTP + L-Glutamate (R00573, EC 6.3.4.2). Catalysed by CTP synthase: Tmz1t_1661.
4) CTP <=> CDP. ATP + CDP <=> ADP + CTP (R00570, EC 2.7.4.6). Catalysed by nucleoside-diphosphate kinase: Tmz1t_3394.

[De novo pyrimidine biosynthesis, glutamine (+ PRPP) => UMP (module M00051, partly present)]
1) L-Glutamine => Carbamoyl phosphate. 2 ATP + L-Glutamine + HCO3- + H2O <=> 2 ADP + Orthophosphate + L-Glutamate + Carbamoyl phosphate (R00575, EC 6.3.5.5). Catalysed by carbamoyl-phosphate synthase large subunit: Tmz1t_1732; carbamoyl-phosphate synthase small subunit: Tmz1t_1731.
2) Carbamoyl phosphate => N-Carbamoyl-L-aspartate. Carbamoyl phosphate + L-Aspartate <=> Orthophosphate + N-Carbamoyl-L-aspartate (R01397, EC 2.1.3.2). Catalysed by aspartate carbamoyltransferase catalytic subunit: Tmz1t_3698.
3) N-Carbamoyl-L-aspartate <=> (S)-Dihydroorotate. (S)-Dihydroorotate + H2O <=> N-Carbamoyl-L-aspartate (R01993, EC 3.5.2.3). Catalysed by dihydroorotase: Tmz1t_3438, Tmz1t_3699.
4) (S)-Dihydroorotate <=> Orotate. (S)-Dihydroorotate + Quinone <=> Orotate + Hydroquinone (R01868, EC 1.3.5.2). Catalysed by dihydroorotate dehydrogenase: Tmz1t_2593.
5) Orotate + 5-Phospho-alpha-D-ribose 1-diphosphate <=> Orotidine 5'-phosphate. Orotidine 5'-phosphate + Diphosphate <=> Orotate + 5-Phospho-alpha-D-ribose 1-diphosphate (R01870, EC 2.4.2.10). Catalysed by orotate phosphoribosyltransferase: Tmz1t_0686.
6) Orotidine 5'-phosphate => UMP. Orotidine 5'-phosphate <=> UMP + CO2 (R00965, EC 4.1.1.23). Catalysed by orotidine-5'-phosphate decarboxylase: Tmz1t_0825.

[Pyrimidine deoxyribonucleotide biosynthesis, UDP => dTTP (module M00938, partly present)]
1) UDP => dUDP. dUDP + Thioredoxin disulfide + H2O <=> Thioredoxin + UDP (R02018, EC 1.17.4.1). Catalysed by ribonucleoside-diphosphate reductase alpha chain: Tmz1t_1360.
2) dUDP <=> dUTP. ATP + dUDP <=> ADP + dUTP (R02331, EC 2.7.4.6). Catalysed by nucleoside-diphosphate kinase: Tmz1t_3394.
3) dUTP => dUMP. dUTP + H2O <=> dUMP + Diphosphate (R02100, EC 3.6.1.23). Catalysed by dUTP diphosphatase: Tmz1t_1256.
4) dUMP => dTMP. dUMP + 5,10-Methylenetetrahydrofolate <=> Dihydrofolate + dTMP (R02101, EC 2.1.1.45). Catalysed by thymidylate synthase: Tmz1t_1592.
5) dTMP => dTDP. ATP + dTMP <=> ADP + dTDP (R02094, EC 2.7.4.9). Catalysed by dTMP kinase: Tmz1t_2503.
6) dTDP <=> dTTP. ATP + dTDP <=> ADP + dTTP (R02093, EC 2.7.4.6). Catalysed by nucleoside-diphosphate kinase: Tmz1t_3394.

[Deoxyribonucleotide biosynthesis, ADP/GDP/CDP/UDP => dATP/dGTP/dCTP/dUTP (module M00053, partly present)]
1) ADP => dADP. dADP + Thioredoxin disulfide + H2O <=> Thioredoxin + ADP (R02017, EC 1.17.4.1). Catalysed by ribonucleoside-diphosphate reductase alpha chain: Tmz1t_1360.
2) dADP => dATP. ATP + dADP <=> ADP + dATP (R01137, EC 2.7.4.6). Catalysed by nucleoside-diphosphate kinase: Tmz1t_3394.
3) New starting compound: GDP => dGDP. dGDP + Thioredoxin disulfide + H2O <=> GDP + Thioredoxin (R02019, EC 1.17.4.1). Catalysed by ribonucleoside-diphosphate reductase alpha chain: Tmz1t_1360.
4) dGDP => dGTP. ATP + dGDP <=> ADP + dGTP (R01857, EC 2.7.4.6). Catalysed by nucleoside-diphosphate kinase: Tmz1t_3394.
5) New starting compound: CDP => dCDP. dCDP + Thioredoxin disulfide + H2O <=> Thioredoxin + CDP (R02024, EC 1.17.4.1). Catalysed by ribonucleoside-diphosphate reductase alpha chain: Tmz1t_1360.
6) dCDP <=> dCTP. ATP + dCDP <=> ADP + dCTP (R02326, EC 2.7.4.6). Catalysed by nucleoside-diphosphate kinase: Tmz1t_3394.
7) New starting compound: UDP => dUDP. Reaction R02018 (Tmz1t_1360), as in step 1 of module M00938.
8) dUDP <=> dUTP. Reaction R02331 (Tmz1t_3394), as in step 2 of module M00938.

[Further reactions]
  3-Oxopropanoate => 3-Hydroxypropanoate. 3-Hydroxypropanoate + NADP+ <=> 3-Oxopropanoate + NADPH + H+ (R09289, EC 1.1.1.-). Catalysed by 3-hydroxy acid dehydrogenase / malonic semialdehyde reductase: Tmz1t_0629.
  Uracil => UMP. UMP + Diphosphate <=> Uracil + 5-Phospho-alpha-D-ribose 1-diphosphate (R00966, EC 2.4.2.9). Catalysed by uracil phosphoribosyltransferase: Tmz1t_0671; pyrimidine operon attenuation protein / uracil phosphoribosyltransferase: Tmz1t_3697.
  UMP => Uridine. UMP + H2O <=> Uridine + Orthophosphate (R00963, EC 3.1.3.5). Catalysed by 5'/3'-nucleotidase: Tmz1t_3017; 5'-nucleotidase / UDP-sugar diphosphatase: Tmz1t_1134.
  Uridine <=> Uracil. Uridine + Orthophosphate <=> Uracil + alpha-D-Ribose 1-phosphate (R01876, EC 2.4.2.2). Catalysed by purine/pyrimidine-nucleoside phosphorylase: Tmz1t_2672.
  dUMP => dUDP. ATP + dUMP <=> ADP + dUDP (R02098, EC 2.7.4.9). Catalysed by dTMP kinase: Tmz1t_2503.
  dUMP => Deoxyuridine. dUMP + H2O <=> Deoxyuridine + Orthophosphate (R02102, EC 3.1.3.5). Catalysed by 5'/3'-nucleotidase: Tmz1t_3017; 5'-nucleotidase / UDP-sugar diphosphatase: Tmz1t_1134.
  Deoxyuridine <=> Uracil. Deoxyuridine + Orthophosphate <=> Uracil + 2-Deoxy-D-ribose 1-phosphate (R02484, EC 2.4.2.4). Catalysed by thymidine phosphorylase: Tmz1t_3541.
  dTMP => Thymidine. dTMP + H2O <=> Thymidine + Orthophosphate (R01569, EC 3.1.3.5). Catalysed by 5'/3'-nucleotidase: Tmz1t_3017; 5'-nucleotidase / UDP-sugar diphosphatase: Tmz1t_1134.
  Thymidine <=> Thymine + 2-Deoxy-D-ribose 1-phosphate. Thymidine + Orthophosphate <=> Thymine + 2-Deoxy-D-ribose 1-phosphate (R01570, EC 2.4.2.2, 2.4.2.4). Catalysed by thymidine phosphorylase: Tmz1t_3541; purine/pyrimidine-nucleoside phosphorylase: Tmz1t_2672.
  dTTP => dTMP. dTTP + H2O <=> dTMP + Diphosphate (R11323, EC 3.6.1.-). Catalysed by nucleoside triphosphate pyrophosphatase: Tmz1t_3823.
  UTP => UMP. UTP + H2O <=> UMP + Diphosphate (R00662, EC 3.6.1.-). Catalysed by nucleoside triphosphate pyrophosphatase: Tmz1t_3823; UTP pyrophosphatase: Tmz1t_0062.
  CTP => CMP. CTP + H2O <=> CMP + Diphosphate (R00515, EC 3.6.1.-). Catalysed by nucleoside triphosphate pyrophosphatase: Tmz1t_3823.
  Cytosine <=> Cytidine. Cytidine + Orthophosphate <=> Cytosine + alpha-D-Ribose 1-phosphate (R02296, EC 2.4.2.2). Catalysed by purine/pyrimidine-nucleoside phosphorylase: Tmz1t_2672.
  CMP => Cytidine. CMP + H2O <=> Cytidine + Orthophosphate (R00511, EC 3.1.3.5). Catalysed by 5'/3'-nucleotidase: Tmz1t_3017; 5'-nucleotidase / UDP-sugar diphosphatase: Tmz1t_1134.
  dCMP => Deoxycytidine. dCMP + H2O <=> Deoxycytidine + Orthophosphate (R01664, EC 3.1.3.5). Catalysed by 5'/3'-nucleotidase: Tmz1t_3017; 5'-nucleotidase / UDP-sugar diphosphatase: Tmz1t_1134.
  2'-Deoxy-5-hydroxymethylcytidine-5'-diphosphate => 2'-Deoxy-5-hydroxymethylcytidine-5'-triphosphate. 2'-Deoxy-5-hydroxymethylcytidine-5'-diphosphate + ATP <=> 2'-Deoxy-5-hydroxymethylcytidine-5'-triphosphate + ADP (R00139, EC 2.7.4.6). Catalysed by nucleoside-diphosphate kinase: Tmz1t_3394.
  dCTP => dUTP. dCTP + H2O <=> dUTP + Ammonia (R02325, EC 3.5.4.13). Catalysed by dCTP deaminase: Tmz1t_1589.
  3'-UMP => Uridine. 3'-UMP + H2O <=> Uridine + Orthophosphate (R01877, EC 3.1.3.6). Catalysed by 5'/3'-nucleotidase: Tmz1t_3017.
  3'-CMP => Cytidine. 3'-CMP + H2O <=> Cytidine + Orthophosphate (R02370, EC 3.1.3.6). Catalysed by 5'/3'-nucleotidase: Tmz1t_3017.

[Modules complete in this genome]
  Pyrimidine ribonucleotide biosynthesis, UMP => UDP/UTP,CDP/CTP (M00052)
